AGORA2 Bifidobacterium angulatum GT102: Pyrimidine synthesis
Organism: Bifidobacterium angulatum GT102
12 reactions and 19 genes.

1. Carbamoyl-Phosphate Synthase (Glutamine-Hydrolysing), EC 6.3.5.5
   2 ATP + L-glutamine + H2O + Bicarbonate → 2 ADP + Carbamoyl phosphate + L-glutamate + 2 H+ + phosphate  (cytosol)
   Genes: Bifidobacterium_angulatum_GT102__.RAST.CDS.993 and Bifidobacterium_angulatum_GT102__.RAST.CDS.992
   Rhea 18636; KEGG R00575; MetaNetX MNXR96485

2. aspartate carbamoyltransferase, EC 2.1.3.2
   L-aspartate + Carbamoyl phosphate → N-Carbamoyl-L-aspartate + H+ + phosphate  (cytosol)
   Genes: Bifidobacterium_angulatum_GT102__.RAST.CDS.1202 or Bifidobacterium_angulatum_GT102__.RAST.CDS.1203
   Rhea 20016; KEGG R01397; MetaNetX MNXR96080

3. Dihydroorotase, EC 3.5.2.3
   (S)-dihydroorotate + H2O ⇌ N-Carbamoyl-L-aspartate + H+  (cytosol)
   Genes: Bifidobacterium_angulatum_GT102__.RAST.CDS.1204
   Rhea 24299; KEGG R01993; MetaNetX MNXR97428

4. CTP Synthase (Glutamine), EC 6.3.4.2
   ATP + L-glutamine + H2O + UTP → ADP + CTP + L-glutamate + 2 H+ + phosphate  (cytosol)
   Genes: Bifidobacterium_angulatum_GT102__.RAST.CDS.1359
   Rhea 26429; KEGG R00573; MetaNetX MNXR96945

5. dihydoorotic acid dehydrogenase (quinone8), EC 1.3.5.2
   (S)-dihydroorotate + Ubiquinone-8 → Orotate + Ubiquinol-8  (cytosol)
   Genes: (Bifidobacterium_angulatum_GT102__.RAST.CDS.1206 and Bifidobacterium_angulatum_GT102__.RAST.CDS.1207) or (Bifidobacterium_angulatum_GT102__.RAST.CDS.722 or Bifidobacterium_angulatum_GT102__.RAST.CDS.70)
   MetaNetX MNXR68704

6. Orotidine-5-phosphate pyrophosphate phosphoribosyltransferase, EC 2.4.2.10
   Orotate + 5-Phospho-alpha-D-ribose 1-diphosphate → Orotidine 5-phosphate + Diphosphate  (cytosol)
   Genes: Bifidobacterium_angulatum_GT102__.RAST.CDS.1208
   MetaNetX MNXR69599

7. Orotidine-5-Phosphate Decarboxylase, EC 4.1.1.23
   H+ + Orotidine 5-phosphate → CO2 + UMP  (cytosol)
   Genes: Bifidobacterium_angulatum_GT102__.RAST.CDS.1205 or Bifidobacterium_angulatum_GT102__.RAST.CDS.994
   Rhea 11599; KEGG R00965; MetaNetX MNXR102190

8. dihydroorotic acid (menaquinone-8), EC 1.3.5.2
   (S)-dihydroorotate + Menaquinone 8 → Menaquinol 8 + Orotate  (cytosol)
   Genes: (Bifidobacterium_angulatum_GT102__.RAST.CDS.1207 and Bifidobacterium_angulatum_GT102__.RAST.CDS.1206) or (Bifidobacterium_angulatum_GT102__.RAST.CDS.70 or Bifidobacterium_angulatum_GT102__.RAST.CDS.722)
   MetaNetX MNXR26702

9. Uridine Kinase (ATP:Uridine), EC 2.7.1.213, 2.7.1.48
   ATP + Uridine → ADP + H+ + UMP  (cytosol)
   Genes: Bifidobacterium_angulatum_GT102__.RAST.CDS.1419
   KEGG R00964; MetaNetX MNXR105162

10. uridine kinase (GTP:Uridine), EC 2.7.1.48
   GTP + Uridine → GDP + H+ + UMP  (cytosol)
   Genes: Bifidobacterium_angulatum_GT102__.RAST.CDS.1419
   KEGG R00968; MetaNetX MNXR105163

11. uridine kinase (ITP:Uridine), EC 2.7.1.48
   ITP(3-) + Uridine → H+ + IDP(3-) + UMP  (cytosol)
   Genes: Bifidobacterium_angulatum_GT102__.RAST.CDS.1419
   KEGG R00970; MetaNetX MNXR105164

12. yUMP synthetase, EC 4.2.1.70
   alpha-D-Ribose 5-phosphate + uracil ⇌ H2O + Pseudouridine 5-phosphate  (cytosol)
   Genes: (Bifidobacterium_angulatum_GT102__.RAST.CDS.128 and Bifidobacterium_angulatum_GT102__.RAST.CDS.134) or unknown genes and Bifidobacterium_angulatum_GT102__.RAST.CDS.1303 and Bifidobacterium_angulatum_GT102__.RAST.CDS.1019 and unknown gene and Bifidobacterium_angulatum_GT102__.RAST.CDS.880)
   MetaNetX MNXR70083